# Protein biosynthesis > organelle machinery > plastidial ribosome biogenesis > large ribosomal subunit proteome > component uL14c

Organism: Lotus japonicus
Source: MapMan bin assignment (MapMan store resource 543)

Genes assigned to this bin (1):
- rpl14 (50S ribosomal protein L14)

Identifier: 17.6.2.2.12
Parent bin: Protein biosynthesis > organelle machinery > plastidial ribosome biogenesis > large ribosomal subunit proteome
